CDP-diacylglycerol biosynthesis in Phorcysia thermohydrogeniphila

Class: Phospholipid metabolism. Proteins placed by automatic annotation (unreviewed entries).

Sub-pathway: CDP-diacylglycerol from sn-glycerol 3-phosphate
Step 3 of 3: phosphatidate cytidylyltransferase (EC 2.7.7.41). Genes: CLV27_0188 (A0A4R1GDI2)
  a 1,2-diacyl-sn-glycero-3-phosphate + CTP + H(+) = a CDP-1,2-diacyl-sn-glycerol + diphosphate [RHEA:16229]
